# C5-Branched dibasic acid metabolism - Neisseria chenwenguii
KEGG pathway nei00660
Organism: Neisseria chenwenguii (Prokaryotes > Bacteria > Betaproteobacteria > Neisseria)
The steps and any description are KEGG's general ones. This genome's genes are matched to them by orthology.
Class: Metabolism > Carbohydrate metabolism

Isoleucine biosynthesis, pyruvate => 2-oxobutanoate (module M00535, partly present)
(1) Pyruvate => (R)-2-Methylmalate. Reaction R07399. No gene is listed for this step.
(2) (R)-2-Methylmalate <=> 2-Methylmaleate. (R)-2-Methylmalate <=> 2-Methylmaleate + H2O (R03896, EC 4.2.1.35). Catalysed by 3-isopropylmalate/(R)-2-methylmalate dehydratase large subunit: leuC (BG910_10050); 3-isopropylmalate/(R)-2-methylmalate dehydratase small subunit: leuD (BG910_10030).
(3) 2-Methylmaleate <=> D-erythro-3-Methylmalate. 2-Methylmaleate + H2O <=> D-erythro-3-Methylmalate (R03898, EC 4.2.1.35). Catalysed by 3-isopropylmalate/(R)-2-methylmalate dehydratase large subunit: leuC; 3-isopropylmalate/(R)-2-methylmalate dehydratase small subunit: leuD.
(4) D-erythro-3-Methylmalate <=> 2-Oxobutanoate. 2-Oxobutanoate + CO2 + NADH + H+ <=> D-erythro-3-Methylmalate + NAD+ (R00994, EC 1.1.1.85). Catalysed by 3-isopropylmalate dehydrogenase: leuB (BG910_10020).

Further reactions
Pyruvate => (S)-2-Acetolactate. (S)-2-Acetolactate + CO2 <=> 2 Pyruvate (R00226, EC 2.2.1.6). Catalysed by acetolactate synthase I/II/III large subunit: ilvB (BG910_09165); acetolactate synthase I/III small subunit: BG910_09170.
Itaconate <=> Itaconyl-CoA. ATP + Itaconate + CoA <=> ADP + Orthophosphate + Itaconyl-CoA (R02404, EC 6.2.1.5). Catalysed by succinyl-CoA synthetase alpha subunit: BG910_01905; succinyl-CoA synthetase beta subunit: BG910_01910.
